One subsystem of ecModel_batch_curated (Yeast-Species-GEMs, ec_Naumovozyma_castellii_GEM), a genome-scale metabolic model of Naumovozyma castellii: 10 reactions and 13 genes.

1. PI 3-P 5-kinase (1-16:0, 2-16:1), vacuolar membrane, EC 2.7.1.150
   ATP + 1-phosphatidyl-1D-myo-inositol 3-phosphate (1-16:0, 2-16:1) => H+ + ADP + 1-phosphatidyl-1D-myo-inositol 3,5-bisphosphate (1-16:0, 2-16:1)  (vacuolar membrane)
   Genes: G0VEU1_NAUCC

2. PI 3-P 5-kinase (1-16:1, 2-16:1), vacuolar membrane, EC 2.7.1.150
   ATP + 1-phosphatidyl-1D-myo-inositol 3-phosphate (1-16:1, 2-16:1) => H+ + ADP + 1-phosphatidyl-1D-myo-inositol 3,5-bisphosphate (1-16:1, 2-16:1)  (vacuolar membrane)
   Genes: G0VEU1_NAUCC

3. PI 3-P 5-kinase (1-18:0, 2-16:1), vacuolar membrane, EC 2.7.1.150
   ATP + 1-phosphatidyl-1D-myo-inositol 3-phosphate (1-18:0, 2-16:1) => H+ + ADP + 1-phosphatidyl-1D-myo-inositol 3,5-bisphosphate (1-18:0, 2-16:1)  (vacuolar membrane)
   Genes: G0VEU1_NAUCC

4. PI 3-P 5-kinase (1-18:1, 2-16:1), vacuolar membrane, EC 2.7.1.150
   ATP + 1-phosphatidyl-1D-myo-inositol 3-phosphate (1-18:1, 2-16:1) => H+ + ADP + 1-phosphatidyl-1D-myo-inositol 3,5-bisphosphate (1-18:1, 2-16:1)  (vacuolar membrane)
   Genes: G0VEU1_NAUCC

5. PI 3-P 5-kinase (1-16:0, 2-18:1), vacuolar membrane, EC 2.7.1.150
   ATP + 1-phosphatidyl-1D-myo-inositol 3-phosphate (1-16:0, 2-18:1) => H+ + ADP + 1-phosphatidyl-1D-myo-inositol 3,5-bisphosphate (1-16:0, 2-18:1)  (vacuolar membrane)
   Genes: G0VEU1_NAUCC

6. PI 3-P 5-kinase (1-16:1, 2-18:1), vacuolar membrane, EC 2.7.1.150
   ATP + 1-phosphatidyl-1D-myo-inositol 3-phosphate (1-16:1, 2-18:1) => H+ + ADP + 1-phosphatidyl-1D-myo-inositol 3,5-bisphosphate (1-16:1, 2-18:1)  (vacuolar membrane)
   Genes: G0VEU1_NAUCC

7. PI 3-P 5-kinase (1-18:0, 2-18:1), vacuolar membrane, EC 2.7.1.150
   ATP + 1-phosphatidyl-1D-myo-inositol 3-phosphate (1-18:0, 2-18:1) => H+ + ADP + 1-phosphatidyl-1D-myo-inositol 3,5-bisphosphate (1-18:0, 2-18:1)  (vacuolar membrane)
   Genes: G0VEU1_NAUCC

8. PI 3-P 5-kinase (1-18:1, 2-18:1), vacuolar membrane, EC 2.7.1.150
   ATP + 1-phosphatidyl-1D-myo-inositol 3-phosphate (1-18:1, 2-18:1) => H+ + ADP + 1-phosphatidyl-1D-myo-inositol 3,5-bisphosphate (1-18:1, 2-18:1)  (vacuolar membrane)
   Genes: G0VEU1_NAUCC

9. V-ATPase, Golgi, EC 3.1.-.-, 3.6.3.14
   ATP [cytoplasm] + H+ [cytoplasm] + H2O [cytoplasm] => ADP [cytoplasm] + 2 H+ [Golgi] + phosphate [cytoplasm]
   Genes: (G0V8Z3_NAUCC and G0V7E2_NAUCC and G0V8H5_NAUCC and G0V5L4_NAUCC and G0V6Y3_NAUCC and G0V5E9_NAUCC and G0VJE8_NAUCC and G0VKZ9_NAUCC and G0VB05_NAUCC and G0VHX6_NAUCC and G0V982_NAUCC) or (G0V8Z3_NAUCC and G0V7E2_NAUCC and G0V8H5_NAUCC and G0V5L4_NAUCC and G0V6Y3_NAUCC and G0V5E9_NAUCC and G0VJE8_NAUCC and G0VKZ9_NAUCC and G0V7D3_NAUCC and G0VHX6_NAUCC and G0V982_NAUCC)

10. V-ATPase, vacuole, EC 3.1.-.-, 3.6.3.14
   ATP [cytoplasm] + H+ [cytoplasm] + H2O [cytoplasm] => ADP [cytoplasm] + 2 H+ [vacuole] + phosphate [cytoplasm]
   Genes: (G0V8Z3_NAUCC and G0V7E2_NAUCC and G0V8H5_NAUCC and G0V5L4_NAUCC and G0V6Y3_NAUCC and G0V5E9_NAUCC and G0VJE8_NAUCC and G0VKZ9_NAUCC and G0VB05_NAUCC and G0VHX6_NAUCC and G0V982_NAUCC) or (G0V8Z3_NAUCC and G0V7E2_NAUCC and G0V8H5_NAUCC and G0V5L4_NAUCC and G0V6Y3_NAUCC and G0V5E9_NAUCC and G0VJE8_NAUCC and G0VKZ9_NAUCC and G0V7D3_NAUCC and G0VHX6_NAUCC and G0V982_NAUCC)

Genes: G0VEU1_NAUCC, G0V8Z3_NAUCC, G0V7E2_NAUCC, G0V8H5_NAUCC, G0V5L4_NAUCC, G0V6Y3_NAUCC, G0V5E9_NAUCC, G0VJE8_NAUCC, G0VKZ9_NAUCC, G0VB05_NAUCC, G0VHX6_NAUCC, G0V982_NAUCC, G0V7D3_NAUCC

Subsystem: Phagosome